A KEGG organism pathway
Organism: Halyomorpha halys (brown marmorated stink bug) (Eukaryotes > Animals > Insects > other Insecta)
Projected from a reference pathway through KEGG orthologs, so not all of it need apply to this organism.

[Interactions and regulation (reference wiring, genes placed by orthology)]
* 106683319 [INS] activates chico.
* 106683319 [INS] indirectly activates Ras85D/Ras64B/106692565 [MRAS].
* chico activates Pi3K92E/Pi3K21B.
* Pi3K92E/Pi3K21B activates Phosphatidylinositol-3,4,5-trisphosphate by phosphorylation.
* Phosphatidylinositol-3,4,5-trisphosphate activates Pdk1.
* Pdk1 activates Akt by phosphorylation.
* Akt inhibits the complex of gig + Tsc1 by phosphorylation.
* The complex of gig + Tsc1 inhibits Rheb.
* Rheb activates the complex of raptor + 106678881 [MTOR] + Lst8.
* The complex of raptor + 106678881 [MTOR] + Lst8 activates Tap42 and 106691622 [RPS6KB].
* The complex of raptor + 106678881 [MTOR] + Lst8 inhibits Atg1 and Atg13 by phosphorylation.
* 106691622 [RPS6KB] indirectly inhibits chico.
* Tap42 activates mts.
* mts inhibits Atg1 by dephosphorylation.
* Atg1 activates Atg2, Atg17, Atg13, Atg6 group (Atg6, 106680198 [BECN], 106680210 [BECN], 106680220 [BECN], 106680226 [BECN], 106677358 [BECN]) and 106691791 [AMBRA1] by phosphorylation.
* Atg1 activates Atg14.
* Atg13 activates Atg9 and Atg14.
* Atg13 binds Atg17.
* Atg17 activates Atg16/112210050 [ATG16L1].
* Atg14 activates 106688949 [NRBF2].
* Atg14 binds Atg6 group.
* Atg6 group activates 106688949 [NRBF2] and Pi3K59F/106677020 [PIK3C3].
* 106688949 [NRBF2] activates Pi3K59F/106677020 [PIK3C3].
* Pi3K59F/106677020 [PIK3C3] activates 1-Phosphatidyl-D-myo-inositol by phosphorylation.
* Atg2 binds Atg18a/106681879 [WDR45]/106683098 [WDR45].
* Atg18a/106681879 [WDR45]/106683098 [WDR45] activates Atg16/112210050 [ATG16L1].
* 106691791 [AMBRA1] activates Atg6 group by phosphorylation.
* 106691791 [AMBRA1] activates 106683518 [TRAF6].
* 106683518 [TRAF6] activates Atg1 by ubiquitination.
* Ras85D/Ras64B/106692565 [MRAS] indirectly activates Pdk1.
* 106685077 [PTEN] inhibits Phosphatidylinositol-3,4,5-trisphosphate by dephosphorylation.
* Dsor1 activates rl by phosphorylation.
* rl activates the complex of gig + Tsc1 by phosphorylation.
* Rab8/Rab39 binds GDP.
* Rab8/Rab39 binds GTP.
* Rab8/Rab39 activates 106679724 [SQSTM1]/106682065 [SQSTM1].
* 106683313 [HIF1A] indirectly activates BNIP3.
* BNIP3 inhibits Rheb.
* Pkcdelta activates bsk/106685068 [JNK].
* The complex of RagA-B + RagC-D activates the complex of raptor + 106678881 [MTOR] + Lst8.
* Lst8 binds 106678881 [MTOR].
* Lkb1 activates 106679444 [PRKAA]/106689748 [PRKAA] by phosphorylation.
* 106679444 [PRKAA]/106689748 [PRKAA] activates the complex of gig + Tsc1 by phosphorylation.
* 106679444 [PRKAA]/106689748 [PRKAA] inhibits raptor by phosphorylation.
* raptor binds 106678881 [MTOR].
* 106679439 [CAMKK2] activates 106679444 [PRKAA]/106689748 [PRKAA] by phosphorylation.
* 106679784 [MAP3K7] activates 106679444 [PRKAA]/106689748 [PRKAA] by phosphorylation.
* Pka-C1 group (Pka-C1, 106688150 [PKA], 106682178 [PKA], 106683818 [PKA], 112209999 [PKA], 106687088 [PKA], 106687089 [PKA]) inhibits 106679444 [PRKAA]/106689748 [PRKAA], Atg1, Atg13 and Atg8a by phosphorylation.
* Itpr inhibits Atg6 group.
* TP53INP activates Atg8a.
* Spt20 activates Atg9.
* EndoB activates Uvrag and Atg9.
* Uvrag indirectly inhibits Atg14.
* Uvrag activates Rubicon and Atg6 group.
* Rubicon indirectly inhibits Pi3K59F/106677020 [PIK3C3].
* Ire1 indirectly activates bsk/106685068 [JNK].
* 106683408 [EIF2AK4] activates eIF2alpha by phosphorylation.
* 106684306 [DAPK] activates Atg6 group by phosphorylation.
* Vps15 activates Pi3K59F/106677020 [PIK3C3].
* EDTP inhibits 1-Phosphatidyl-1D-myo-inositol 3-phosphate by dephosphorylation.
* 1-Phosphatidyl-1D-myo-inositol 3-phosphate activates Atg18a/106681879 [WDR45]/106683098 [WDR45] and 106682986 [ZFYVE1].
* Atg7 activates Atg12 and Atg8a.
* Atg12 binds Atg5.
* Atg16/112210050 [ATG16L1] binds the complex of Atg5 + Atg12.
* The complex of Atg12 + Atg5 + Atg16/112210050 [ATG16L1] activates Atg3.
* The complex of Atg12 + Atg5 + Atg16/112210050 [ATG16L1] indirectly activates Atg8a.
* Atg3 activates Atg8a.
* 106683692 [ATG4] activates Atg8a.
* Phosphatidylethanolamine binds Atg8a.
* Atg8a binds bchs group (bchs, 106679724 [SQSTM1], 106682065 [SQSTM1], 106688609 [CALCOCO2]).
* bchs group binds RpL40/RpS27A/106689152 [UBB_C].
* Ykt6 binds Snap29.
* Atg8a binds Epg5, Vps11 group (Vps11, Vps16A, dor, car, Vps39, lt) and Grasp65.
* Epg5 binds Rab7.
* Grasp65 binds 106683689 [LAMP1_2].
* Vps11 group binds Rab7.

[Genes]
* 106683319: LIRP isoform X1 [K04526]
* chico (106681977): insulin receptor substrate 1 isoform X2 [K16172]
* Pi3K92E (106689392): phosphatidylinositol 4,5-bisphosphate 3-kinase catalytic subunit delta isoform [K00922; EC 2.7.1.153]
* Pi3K21B (106692677): phosphatidylinositol 3-kinase regulatory subunit alpha [K02649]
* Pdk1 (106690061): 3-phosphoinositide-dependent protein kinase 1 isoform X1 [K06276; EC 2.7.11.1]
* Akt (106686263): RAC serine/threonine-protein kinase isoform X1 [K04456; EC 2.7.11.1]
* 106685077: phosphatidylinositol 3,4,5-trisphosphate 3-phosphatase and dual-specificity protein phosphatase PTEN isoform X1 [K01110; EC 3.1.3.16, 3.1.3.48, 3.1.3.67]
* Ras85D (106677601): GTPase HRas [K07827]
* 106692565: ras-related protein M-Ras-like isoform X1 [K07831]
* Ras64B (106678481): ras-like protein 2 [K07830]
* Dsor1 (106686382): dual specificity mitogen-activated protein kinase kinase dSOR1 [K04368; EC 2.7.12.2]
* rl (106681503): mitogen-activated protein kinase 1 [K04371; EC 2.7.11.24]
* 106683313: hypoxia-inducible factor 1-alpha [K08268]
* gig (106692653): tuberin isoform X1 [K07207]
* Tsc1 (106680840): hamartin isoform X1 [K07206]
* BNIP3 (106679326): BCL2/adenovirus E1B 19 kDa protein-interacting protein 3-like isoform X3 [K15464]
* Rheb (106682155): GTP-binding protein Rheb homolog [K07208]
* raptor (106680843): regulatory-associated protein of mTOR isoform X1 [K07204]
* 106678881: serine/threonine-protein kinase mTOR isoform X1 [K07203; EC 2.7.11.1]
* Lst8 (106682702): target of rapamycin complex subunit lst8 [K08266]
* 106691622: ribosomal protein S6 kinase beta-1-like [K04688; EC 2.7.11.1]
* Tap42 (106687993): immunoglobulin-binding protein 1b [K17606]
* mts (106687861): serine/threonine-protein phosphatase 2A catalytic subunit beta isoform isoform X1 [K04382; EC 3.1.3.16]
* Atg1 (106677115): serine/threonine-protein kinase ULK2 isoform X1 [K08269; EC 2.7.11.1]
* Atg13 (106682084): autophagy-related protein 13 isoform X1 [K08331]
* Atg17 (106682677): RB1-inducible coiled-coil protein 1 isoform X1 [K17589]
* Atg2 (106684884): autophagy-related protein 2 homolog B [K17906]
* Atg18a (106681546): WD repeat domain phosphoinositide-interacting protein 2 isoform X1 [K17908]
* 106681879: WD repeat domain phosphoinositide-interacting protein 3 [K22991]
* 106683098: WD repeat domain phosphoinositide-interacting protein 4-like isoform X1 [K22991]
* Atg9 (106685278): autophagy-related protein 9A isoform X1 [K17907]
* Spt20 (106688743): transcription factor SPT20 homolog isoform X1 [K21245]
* Rab8 (106686463): ras-related protein Rab-8A isoform X1 [K07901]
* Rab39 (106680253): ras-related protein Rab-39B [K07925]
* 106679724: mucin-2-like isoform X1 [K14381]
* 106682065: uncharacterized protein LOC106682065 isoform X1 [K14381]
* IKKepsilon (106688729): serine/threonine-protein kinase TBK1 [K05410; EC 2.7.11.10]
* Rab1 (106685324): ras-related protein Rab-1A [K07874]
* 106685701: ras-related protein Rab-1B-like [K07874]
* RagA-B (106678336): ras-related GTP-binding protein A [K16185]
* RagC-D (106686983): ras-related GTP-binding protein C [K16186]
* Lkb1 (106677060): serine/threonine-protein kinase STK11 [K07298; EC 2.7.11.1]
* 106679444: 5'-AMP-activated protein kinase catalytic subunit alpha-2-like isoform X1 [K07198; EC 2.7.11.31]
* 106689748: 5'-AMP-activated protein kinase catalytic subunit alpha-2-like [K07198; EC 2.7.11.31]
* Pka-C1 (106678700): cAMP-dependent protein kinase catalytic subunit [K04345; EC 2.7.11.11]
* 106688150: cAMP-dependent protein kinase catalytic subunit [K04345; EC 2.7.11.11]
* 106682178: cAMP-dependent protein kinase catalytic subunit alpha-like [K04345; EC 2.7.11.11]
* 106683818: cAMP-dependent protein kinase catalytic subunit alpha [K04345; EC 2.7.11.11]
* 112209999: cAMP-dependent protein kinase catalytic subunit alpha-like [K04345; EC 2.7.11.11]
* 106687088: cAMP-dependent protein kinase catalytic subunit beta [K04345; EC 2.7.11.11]
* 106687089: cAMP-dependent protein kinase catalytic subunit-like [K04345; EC 2.7.11.11]
* Pkcdelta (106692631): serine/threonine-protein kinase STE20 [K06068; EC 2.7.11.13]
* bsk (106685067): stress-activated protein kinase JNK [K04440; EC 2.7.11.24]
* 106685068: mitogen-activated protein kinase 9-like [K04440; EC 2.7.11.24]
* Atg6 (106679143): beclin-1-like protein isoform X1 [K08334]
* 106680198: beclin-1-like protein [K08334]
* 106680210: beclin-1-like protein [K08334]
* 106680220: beclin-1-like protein [K08334]
* 106680226: beclin-1-like protein isoform X1 [K08334]
* 106677358: beclin-1-like protein isoform X1 [K08334]
* 106688949: nuclear receptor-binding factor 2 [K21246]
* Vps15 (106679374): phosphoinositide 3-kinase regulatory subunit 4 [K08333; EC 2.7.11.1]
* Pi3K59F (106683533): phosphatidylinositol 3-kinase catalytic subunit type 3 [K00914; EC 2.7.1.137]
* 106677020: phosphatidylinositol 3-kinase catalytic subunit type 3-like [K00914; EC 2.7.1.137]
* Atg14 (106692331): beclin 1-associated autophagy-related key regulator [K17889]
* 106691791: uncharacterized protein LOC106691791 isoform X1 [K17985]
* 106683518: TNF receptor-associated factor 6 [K03175; EC 2.3.2.27]
* TP53INP (106680891): tumor protein p53-inducible nuclear protein 2 isoform X1 [K21247]
* Uvrag (106687545): UV radiation resistance associated protein [K21249]
* EndoB (106687544): endophilin-B1 isoform X1 [K11248]
* Rubicon (106683220): run domain Beclin-1-interacting and cysteine-rich domain-containing protein isoform X1 [K19330]
* 106679439: calcium/calmodulin-dependent protein kinase kinase 2 isoform X1 [K07359; EC 2.7.11.17]
* 106679784: mitogen-activated protein kinase kinase kinase 7 [K04427; EC 2.7.11.25]
* Ire1 (106680133): serine/threonine-protein kinase/endoribonuclease IRE1 [K08852; EC 2.7.11.1, 3.1.26.-]
* Itpr (106689508): inositol 1,4,5-trisphosphate receptor [K04958]
* 106684306: death-associated protein kinase 1 isoform X1 [K08803; EC 2.7.11.1]
* 106683408: eIF-2-alpha kinase GCN2 [K16196; EC 2.7.11.1]
* eIF2alpha (106681723): eukaryotic translation initiation factor 2 subunit 1 [K03237]
* EDTP (106685372): myotubularin-related protein 14 [K18086; EC 3.1.3.64, 3.1.3.95]
* 106682986: zinc finger FYVE domain-containing protein 1-like [K17603]
* Atg12 (106690529): autophagy protein 12-like isoform X1 [K08336]
* Atg5 (106692107): autophagy protein 5 [K08339]
* Atg16 (106678717): autophagy-related protein 16-1 [K17890]
* 112210050: autophagy-related protein 16-1-like [K17890]
* Atg7 (106678091): ubiquitin-like modifier-activating enzyme ATG7 [K08337]
* Atg3 (106683222): ubiquitin-like-conjugating enzyme ATG3 isoform X1 [K08343]
* Atg8a (106692489): gamma-aminobutyric acid receptor-associated protein [K08341]
* 106683692: cysteine protease ATG4B-like [K08342; EC 3.4.22.-]
* 106688609: uncharacterized protein LOC106688609 isoform X1 [K21348]
* bchs (106679159): WD repeat and FYVE domain-containing protein 3 isoform X1 [K22262]
* RpL40 (106690258): ubiquitin-60S ribosomal protein L40 [K02927]
* RpS27A (106682530): ubiquitin-40S ribosomal protein S27a [K02977]
* 106689152: polyubiquitin-C [K08770]
* Snap29 (106688418): synaptosomal-associated protein 29 [K08509]
* Ykt6 (106679746): synaptobrevin homolog YKT6 [K08516]
* Epg5 (106677971): ectopic P granules protein 5 homolog isoform X1 [K23883]
* Vps11 (106687385): vacuolar protein sorting-associated protein 11 homolog [K20179]
* Vps16A (106680907): vacuolar protein sorting-associated protein 16 homolog [K20180]
* dor (106684601): vacuolar protein sorting-associated protein 18 homolog [K20181]
* car (106689232): vacuolar protein sorting-associated protein 33A isoform X1 [K20182]
* Vps39 (106681914): vam6/Vps39-like protein [K20183]
* lt (106685691): vacuolar protein sorting-associated protein 41 homolog [K20184]
* Grasp65 (106683664): Golgi reassembly-stacking protein 2 [K26797]
* Rab7 (106687218): ras-related protein rab7 [K07897; EC 3.6.5.2]
* 106683689: lysosome-associated membrane glycoprotein 2-like [K06528]
* 106679806: aspartic proteinase A3-like [K01379; EC 3.4.23.5]
* 106679810: aspartic proteinase-like isoform X1 [K01379; EC 3.4.23.5]
* 106689815: aspartic proteinase oryzasin-1-like isoform X1 [K01379; EC 3.4.23.5]
* 106690232: lysosomal aspartic protease-like [K01379; EC 3.4.23.5]
* 106681111: pepsin-2B-like isoform X1 [K01379; EC 3.4.23.5]
* 106690635: cathepsin D [K01379; EC 3.4.23.5]
* 106682325: cathepsin D-like [K01379; EC 3.4.23.5]
* 106682496: aspartic proteinase A3 isoform X1 [K01379; EC 3.4.23.5]
* 112210518: lysosomal aspartic protease-like [K01379; EC 3.4.23.5]
* 106677813: procardosin-A [K01379; EC 3.4.23.5]
* 106677349: lysosomal aspartic protease [K01379; EC 3.4.23.5]
* cathD (106684832): lysosomal aspartic protease [K01379; EC 3.4.23.5]
* 106677347: uncharacterized protein LOC106677347 [K01379; EC 3.4.23.5]
* 106678424: cathepsin L1 [K01365; EC 3.4.22.15]
* 106679110: cathepsin L1-like isoform X1 [K01365; EC 3.4.22.15]
* 106679112: cathepsin L1-like [K01365; EC 3.4.22.15]
* 106679113: cathepsin L1-like [K01365; EC 3.4.22.15]
* 106689926: cathepsin L1 [K01365; EC 3.4.22.15]
* 106690107: cathepsin L1-like isoform X1 [K01365; EC 3.4.22.15]
* 106690564: cathepsin L1-like [K01365; EC 3.4.22.15]
* 106691003: cathepsin L1-like [K01365; EC 3.4.22.15]
* 106691004: cathepsin L1-like [K01365; EC 3.4.22.15]
* 106691005: cathepsin L1-like [K01365; EC 3.4.22.15]
* 106691006: cathepsin L1-like [K01365; EC 3.4.22.15]
* 106691516: cathepsin L1 isoform X1 [K01365; EC 3.4.22.15]
* Cp1 (106682597): cathepsin L1 [K01365; EC 3.4.22.15]
* 106684490: LOW QUALITY PROTEIN: cathepsin L-like [K01365; EC 3.4.22.15]
* 106690550: cathepsin L1-like [K01365; EC 3.4.22.15]
* 106684312: cathepsin L1 [K01365; EC 3.4.22.15]
* 106684321: cathepsin L1 [K01365; EC 3.4.22.15]
* 106684498: cathepsin L1-like [K01365; EC 3.4.22.15]
* 106684499: cathepsin L1-like [K01365; EC 3.4.22.15]
* 106684501: cathepsin L1-like isoform X1 [K01365; EC 3.4.22.15]
* 106684502: cathepsin L1-like [K01365; EC 3.4.22.15]
* 106684503: cathepsin L1-like [K01365; EC 3.4.22.15]
* 106684523: cathepsin L1-like [K01365; EC 3.4.22.15]
* 106684521: cathepsin L1 [K01365; EC 3.4.22.15]
* 106679805: cathepsin L1 isoform X1 [K01365; EC 3.4.22.15]
* 106691202: digestive cysteine proteinase 1-like [K01365; EC 3.4.22.15]
* 106687112: cathepsin L1-like [K01365; EC 3.4.22.15]
* 106687113: cathepsin L1-like isoform X1 [K01365; EC 3.4.22.15]
* 106689018: cathepsin B-like isoform X1 [K01363; EC 3.4.22.1]
* 106689147: cathepsin B-like [K01363; EC 3.4.22.1]
* 106689154: cathepsin B [K01363; EC 3.4.22.1]
* 106689155: cathepsin B-like cysteine proteinase 4 [K01363; EC 3.4.22.1]
* CtsB (106690036): cathepsin B [K01363; EC 3.4.22.1]
* 106685198: cathepsin B-like [K01363; EC 3.4.22.1]

[Compounds on the reference map, across all species]
GDP; GTP; Phosphatidylethanolamine; 1-Phosphatidyl-D-myo-inositol; 1-Phosphatidyl-1D-myo-inositol 3-phosphate; Phosphatidylinositol-3,4,5-trisphosphate

This pathway is Autophagy - animal - Halyomorpha halys (brown marmorated stink bug).
KEGG pathway hhal04140
Class: Cellular Processes > Transport and catabolism

Autophagy (or macroautophagy) is a cellular catabolic pathway involving in protein degradation, organelle turnover, and non-selective breakdown of cytoplasmic components, which is evolutionarily conserved among eukaryotes and exquisitely regulated. This progress initiates with production of the autophagosome, a double-membrane intracellular structure of reticular origin that engulfs cytoplasmic contents and ultimately fuses with lysosomes for cargo degradation. Autophagy is regulated in response to extra- or intracellular stress and signals such as starvation, growth factor deprivation and ER stress. Constitutive level of autophagy plays an important role in cellular homeostasis and maintains quality control of essential cellular components.

[Related pathways]
* Protein processing in endoplasmic reticulum; Lysosome; mTOR signaling pathway
